Glycogen biosynthesis in Algibacter marinivivus

Class: Glycan biosynthesis. Proteins placed by automatic annotation (unreviewed entries).

Member: starch synthase (EC 2.4.1.21). Genes: glgA (DIS18_05265, A0A2U2X872)
  [(1->4)-alpha-D-glucosyl](n) + ADP-alpha-D-glucose = [(1->4)-alpha-D-glucosyl](n+1) + ADP + H(+) [RHEA:18189]
Other members. Genes: glgB (DIS18_05255, A0A2U2X851)
